Amino acid metabolism > degradation > branched-chain amino acid > acyl-CoA dehydrogenase oxidation > ETF electron transfer flavoprotein heterodimer > subunit alpha
Solanum tuberosum, MapMan bin assignment (PLAZA 5.0)

Identifier: 4.2.7.8.1.1
Parent bin: Amino acid metabolism > degradation > branched-chain amino acid > acyl-CoA dehydrogenase oxidation > ETF electron transfer flavoprotein heterodimer

Genes assigned to this bin (1):
- PGSC0003DMG400001100
